Pathway: O-Antigen nucleotide sugar biosynthesis - Ascochyta rabiei
KEGG pathway arab00541
Organism: Ascochyta rabiei (Eukaryotes > Fungi > Ascomycetes > Dothideomycetes)
Genes are placed on KEGG's reference pathway by orthology. The organism may not use every step.
Class: Metabolism > Glycan biosynthesis and metabolism

Reactions:
  D-Mannose 1-phosphate <=> GDP-mannose. GTP + D-Mannose 1-phosphate <=> Diphosphate + GDP-mannose (R00885, EC 2.7.7.13). Catalysed by mannose-1-phosphate guanylyltransferase: EKO05_0005604, EKO05_0005903.
  Ferricytochrome b5 => Ferrocytochrome b5. NADH + 2 Ferricytochrome b5 <=> NAD+ + 2 Ferrocytochrome b5 + H+ (R00100, EC 1.6.2.2). Catalysed by cytochrome-b5 reductase: EKO05_0000277, EKO05_0001996, EKO05_0003652, EKO05_0007606.
  D-Glucose 1-phosphate <=> UDP-glucose. UTP + D-Glucose 1-phosphate <=> Diphosphate + UDP-glucose (R00289, EC 2.7.7.9). Catalysed by UTP--glucose-1-phosphate uridylyltransferase: EKO05_0002544.
  N-Acetyl-alpha-D-glucosamine 1-phosphate => UDP-N-acetyl-alpha-D-glucosamine. UTP + N-Acetyl-alpha-D-glucosamine 1-phosphate <=> Diphosphate + UDP-N-acetyl-alpha-D-glucosamine (R00416, EC 2.7.7.23). Catalysed by UDP-N-acetylglucosamine/UDP-N-acetylgalactosamine diphosphorylase: EKO05_0003846.
